Fatty acid beta-oxidation in Staphylococcus aureus subsp. aureus NCTC 8325

Class: Lipid metabolism. Proteins placed by automatic annotation (unreviewed entries).

Member: 3-hydroxyacyl-CoA dehydrogenase (EC 1.1.1.35). Genes: SAOUHSC_00196 (Q2G1C9)
  a (3S)-3-hydroxyacyl-CoA + NAD(+) = a 3-oxoacyl-CoA + NADH + H(+) [RHEA:22432]
